A KEGG organism pathway
Organism: Kroppenstedtia pulmonis (Prokaryotes > Bacteria > Bacilli > Kroppenstedtia)
Projected from a reference pathway through KEGG orthologs, so not all of it need apply to this organism.
Only part of this genome's gene assignments is listed here.

## Reactions
- di-trans,poly-cis-Undecaprenyl diphosphate => di-trans,poly-cis-Undecaprenyl phosphate. di-trans,poly-cis-Undecaprenyl diphosphate + H2O <=> di-trans,poly-cis-Undecaprenyl phosphate + Orthophosphate (R05627, EC 3.6.1.27). Catalysed by undecaprenyl-diphosphatase: GXN76_03265; undecaprenyl-diphosphatase: GXN76_08940, GXN76_12875.

This pathway is Teichoic acid biosynthesis - Kroppenstedtia pulmonis.
KEGG pathway kpul00552
Class: Metabolism > Glycan biosynthesis and metabolism
